Organism: Macaca mulatta

Ligands in cell-cell communication lists:
AVP: listed by ConnectomeDB2025; inferred from the human pair; PMID 10519430, 10780976, 11012895, 12446593, 15084136, 16158071, 7774575, 9264324, 9322919, 9459574, 9864265, 9884074
OXT: listed by ConnectomeDB2025; inferred from the human pair; PMID 9884074

Receptor: AVPR2